A KEGG organism pathway
Organism: Actinacidiphila bryophytorum (Prokaryotes > Bacteria > Actinomycetota > Actinacidiphila)
Genes are placed on KEGG's reference pathway by orthology. The organism may not use every step.

## Genes
  NYE86_10380: DEDDh family exonuclease [K02342; EC 2.7.7.7]
  NYE86_25060: exonuclease domain-containing protein [K02342; EC 2.7.7.7]
  NYE86_32385: 3'-5' exonuclease [K02342; EC 2.7.7.7]
  dnaE (NYE86_09565): DNA polymerase III subunit alpha [K02337; EC 2.7.7.7]
  NYE86_35005: DNA polymerase III subunit gamma and tau [K02343; EC 2.7.7.7]
  NYE86_02635: DNA polymerase III subunit delta' [K02341; EC 2.7.7.7]
  holA (NYE86_06985): DNA polymerase III subunit delta [K02340; EC 2.7.7.7]
  dnaN (NYE86_00010): DNA polymerase III subunit beta [K02338; EC 2.7.7.7]
  dnaB (NYE86_35865): replicative DNA helicase [K02314; EC 5.6.2.3]
  dnaG (NYE86_07375): DNA primase [K02316; EC 2.7.7.101]
  NYE86_06385: single-stranded DNA-binding protein [K03111]
  NYE86_35885: single-stranded DNA-binding protein [K03111]
  NYE86_19325: ribonuclease HI [K03469; EC 3.1.26.4]
  NYE86_25960: ribonuclease HII [K03470; EC 3.1.26.4]
  polA (NYE86_09820): DNA polymerase I [K02335; EC 2.7.7.7]
  ligA (NYE86_27325): NAD-dependent DNA ligase LigA [K01972; EC 6.5.1.2]

The pathway described above: DNA replication - Actinacidiphila bryophytorum
KEGG pathway abry03030
Class: Genetic Information Processing > Replication and repair
